XMP biosynthesis via de novo pathway in Limnovirga soli

Class: Purine metabolism. Proteins placed by automatic annotation (unreviewed entries).

Sub-pathway: XMP from IMP
Step 1 of 1: IMP dehydrogenase (EC 1.1.1.205). Genes: guaB (GD597_20905, A0A8J8JZ36)
  IMP + NAD(+) + H2O = XMP + NADH + H(+) [RHEA:11708]
